One subsystem of EMBL GEMs Bacillus cohnii NBRC 15565, a genome-scale metabolic model of Bacillus cohnii NBRC 15565: 4 reactions and 4 genes.
The model file names no subsystems; reactions are grouped by the subsystem or pathway that their identifiers have in BiGG, VMH, KEGG or MetaCyc, so a group may be only a fragment of its pathway.

- Glycolate + O2 -> Glyoxylate + Hydrogen peroxide in the cytosol. Glycolate oxidase (EC 1.1.3.15), encoded by WP_066413035.1.
- Glyoxylate + H2O + NAD+ -> 2 H+ + NADH + Oxalate in the cytosol. Glyoxylate oxidase, encoded by WP_066410891.1 or WP_066421609.1.
- Glyoxylate + L-Serine <-> Glycine + Hydroxypyruvate in the cytosol. Serine-glyoxilate aminotransferase (EC 2.6.1.45), no gene assigned.
- Glycine + H2O + O2 -> Glyoxylate + Hydrogen peroxide + Ammonium in the cytosol. Glycine oxidase (EC 1.4.3.19, 1.4.3.3), encoded by WP_066417190.1.

Subsystem: Glyoxylate and dicarboxylate metabolism